Organism: Oryza sativa ssp. japonica
Source: MapMan bin assignment (PLAZA 5.0)

Genes assigned to this bin (1):
- LOC4344179 (N6-mAMP deaminase)

MapMan bin: RNA processing > RNA modification > mRNA methylation > N6-methylated AMP degradation > N6-methylated-AMP deaminase (MAPDA/ADAL)
Identifier: 16.5.8.4.1
Parent bin: RNA processing > RNA modification > mRNA methylation > N6-methylated AMP degradation
